Organism: Methanohalophilus mahii DSM 5219, genome GCF_000025865.1 (Euryarchaeota); 1 of 17 orthologous groups of one pathway present.

- PsaC, Photosystem I reaction center iron-sulfur center subunit VII, PsaC (COG5703): MMAH_RS05080 (WP_013037471.1, 79 aa)
Not found in this genome: PsaA (COG5701), PsaB (COG5702), PsaD (COG5704), PsaE (COG5705), PsaF (COG5706), PsaI (COG5707), PsaJ (COG5708), PsaK (COG5709), PsaL (COG5710), PsaM (COG5711), Ycf4 (COG5712), Ycf3 (COG5713), Ycf37 (COG5714), Ycf33 (COG5715), LHCA5 (COG5743), PsaX (COG5745)

Pathway or system: Photosystem I.
